Organism: Lysobacter defluvii IMMIB APB-9 = DSM 18482. Proteins placed by automatic annotation (unreviewed entries).

Sub-pathway: protein N(6)-(lipoyl)lysine from octanoyl-[acyl-carrier-protein]
Step 1 of 2: lipoyl(octanoyl) transferase (EC 2.3.1.181). Genes: lipB (N791_01940, A0A0A0M6D2)
  octanoyl-[ACP] + L-lysyl-[protein] = N(6)-octanoyl-L-lysyl-[protein] + holo-[ACP] + H(+) [RHEA:17665]
Step 2 of 2: lipoyl synthase (EC 2.8.1.8). Genes: lipA (N791_01945, A0A0A0M3U5)
  [[Fe-S] cluster scaffold protein carrying a second [4Fe-4S](2+) cluster] + N(6)-octanoyl-L-lysyl-[protein] + 2 oxidized [2Fe-2S]-[ferredoxin] + 2 S-adenosyl-L-methionine + 4 H(+) = [[Fe-S] cluster scaffold protein] + N(6)-[(R)-dihydrolipoyl]-L-lysyl-[protein] + 4 Fe(3+) + 2 hydrogen sulfide + 2 5'-deoxyadenosine + 2 L-methionine + 2 reduced [2Fe-2S]-[ferredoxin] [RHEA:16585]

Pathway: protein lipoylation via endogenous pathway (protein modification) in Lysobacter defluvii IMMIB APB-9 = DSM 18482.
